Trehalose biosynthesis in Gryllotalpicola protaetiae

Class: Glycan biosynthesis. Proteins placed by automatic annotation (unreviewed entries).

Member: alpha,alpha-trehalose-phosphate synthase (UDP-forming) (EC 2.4.1.15). Genes: otsA (D7I44_01075, A0A387BR83)
  D-glucose 6-phosphate + UDP-alpha-D-glucose = alpha,alpha-trehalose 6-phosphate + UDP + H(+) [RHEA:18889]
Member: trehalose-phosphatase (EC 3.1.3.12). Genes: otsB (D7I44_01070, A0A387BWB5)
  alpha,alpha-trehalose 6-phosphate + H2O = alpha,alpha-trehalose + phosphate [RHEA:23420]
